A KEGG organism pathway
Organism: Triticum aestivum (bread wheat) (Eukaryotes > Plants > Monocots > Grass family)
Derived from the reference map by orthology, which does not show that the pathway is active here.

[Reaction sequence 1]
Step 1: alpha-D-Glucose => alpha-D-Glucose 6-phosphate. ATP + alpha-D-Glucose <=> ADP + alpha-D-Glucose 6-phosphate (R01786, EC 2.7.1.1). Catalysed by hexokinase: 123186854, 123060383, 123077437, 123061949, 606367, 123079140, 123062028, 123063415, 123080638, 123115324, 123169450, 123063624, 123064602, 123050951, 123068920, 123180734, 123140702, 123140740, 123070644, 123070748, 123141748, 123182679, 123182756, 123041226, 123072397, 123043050, 123092442.
Step 2: alpha-D-Glucose 6-phosphate <=> D-Fructose 6-phosphate (R13199, EC 5.3.1.9). Catalysed by glucose-6-phosphate isomerase: 123112261, 123187500, 123180029, 123104030, 123121778, 780596.
Step 3: D-Fructose 6-phosphate => D-Fructose 1,6-bisphosphate. ATP + D-Fructose 6-phosphate <=> ADP + D-Fructose 1,6-bisphosphate (R00756, EC 2.7.1.11). Catalysed by 6-phosphofructokinase 1: 123110798, 543430, 123060374, 123077433, 123112116, 123129788, 123165545, 123045718, 123079080, 123189489, 123061968, 123080172, 123149986, 123063668, 123119796, 123102614, 123068905, 123120752, 123121647, 123103887, 123087974, 123140845, 123053591, 123182687.
Step 4: D-Fructose 1,6-bisphosphate <=> Glycerone phosphate + D-Glyceraldehyde 3-phosphate (R01068, EC 4.1.2.13). Catalysed by fructose-bisphosphate aldolase, class I: 123076846, 123111000, 123059824, 123165514, 123148234, 100415821, 123079984, 123079989, 123079991, 123062806, 123062809, 123120002, 542930, 123086572, 123102769, 123157039, 123071650, 123071651, 123091418.
Step 5: Glycerone phosphate <=> D-Glyceraldehyde 3-phosphate. D-Glyceraldehyde 3-phosphate <=> Glycerone phosphate (R01015, EC 5.3.1.1). Catalysed by triosephosphate isomerase (TIM): 542987, 123060138, 123112845, 123062549, 123068613, 123122343, 123104574, 123071379.
Step 6: D-Glyceraldehyde 3-phosphate <=> 3-Phospho-D-glyceroyl phosphate. D-Glyceraldehyde 3-phosphate + Orthophosphate + NAD+ <=> 3-Phospho-D-glyceroyl phosphate + NADH + H+ (R01061, EC 1.2.1.12). Catalysed by glyceraldehyde 3-phosphate dehydrogenase (phosphorylating): 123165673, 100415882, 123096629, 123149204, 123132569, 123064730, 123136648, 100125727, 123052105, 123157430, 123090033, 123160238, 123091015, 123073687, 123073903, 123144146, 123163161, 123056704, 123127623, 543418, 123164327.
Step 7: 3-Phospho-D-glyceroyl phosphate <=> 3-Phospho-D-glycerate. ATP + 3-Phospho-D-glycerate <=> ADP + 3-Phospho-D-glyceroyl phosphate (R01512, EC 2.7.2.3). Catalysed by phosphoglycerate kinase: 123044210, 543496, 123166750, 123132578, 123119176, 543279, 123154557, 123138101, 123180934, 123160475, 123182478, 123144162.
Step 8: 3-Phospho-D-glycerate <=> 2-Phospho-D-glycerate. 2-Phospho-D-glycerate <=> 3-Phospho-D-glycerate (R01518, EC 5.4.2.11, 5.4.2.12). Catalysed by 2,3-bisphosphoglycerate-dependent phosphoglycerate mutase: 123145455, 123130957, 123167143, 123150515, 123138197, 123157798; 2,3-bisphosphoglycerate-independent phosphoglycerate mutase: 123076359, 123079556, 543487, 123097577, 123085765, 123071196, 123092239; 2,3-bisphosphoglycerate-dependent phosphoglycerate mutase: 123132210, 123136245, 123143747.
Step 9: 2-Phospho-D-glycerate <=> Phosphoenolpyruvate. 2-Phospho-D-glycerate <=> Phosphoenolpyruvate + H2O (R00658, EC 4.2.1.11). Catalysed by enolase 1/2/3: 123111836, 123165975, 123097957, 123149998, 123119121, 123119125, 123085386, 123101998, 123102003, 123121400, 123103623, 123087867, 123092649, 123110113, 123110114.
Step 10: Phosphoenolpyruvate => Pyruvate. ATP + Pyruvate <=> ADP + Phosphoenolpyruvate (R00200, EC 2.7.1.40). Catalysed by pyruvate kinase: 123111195, 123044845, 123061107, 123078179, 123078713, 123095662, 123113040, 123188631, 123061644, 123096357, 123097599, 123047406, 123191042, 123085742, 123120278, 123051905, 123086547, 123103025, 123052685, 123069694, 123087306, 123180560, 123070270, 123181626, 123090631, 123091386, 123055209, 123092259, 123127923.

[Reaction sequence 2]
Step 1: Oxaloacetate => Phosphoenolpyruvate. ATP + Oxaloacetate <=> ADP + Phosphoenolpyruvate + CO2 (R00341, EC 4.1.1.49). Catalysed by phosphoenolpyruvate carboxykinase (ATP): 123098016, 123085323, 123092719.
Step 2: Phosphoenolpyruvate <=> 2-Phospho-D-glycerate. Reaction R00658 (123111836, 123165975, 123097957, 123149998, 123119121, 123119125, 123085386, 123101998, 123102003, 123121400, 123103623, 123087867, 123092649, 123110113, 123110114), as in step 9 of reaction sequence 1.
Step 3: 2-Phospho-D-glycerate <=> 3-Phospho-D-glycerate. Reaction R01518 (123145455, 123130957, 123167143, 123150515, 123138197, 123157798, 123076359, 123079556, 543487, 123097577, 123085765, 123071196, 123092239, 123132210, 123136245, 123143747), as in step 8 of reaction sequence 1.
Step 4: 3-Phospho-D-glycerate <=> 3-Phospho-D-glyceroyl phosphate. Reaction R01512 (123044210, 543496, 123166750, 123132578, 123119176, 543279, 123154557, 123138101, 123180934, 123160475, 123182478, 123144162), as in step 7 of reaction sequence 1.
Step 5: 3-Phospho-D-glyceroyl phosphate <=> D-Glyceraldehyde 3-phosphate. Reaction R01061 (123165673, 100415882, 123096629, 123149204, 123132569, 123064730, 123136648, 100125727, 123052105, 123157430, 123090033, 123160238, 123091015, 123073687, 123073903, 123144146, 123163161, 123056704, 123127623, 543418, 123164327), as in step 6 of reaction sequence 1.
Step 6: D-Glyceraldehyde 3-phosphate <=> Glycerone phosphate. Reaction R01015 (542987, 123060138, 123112845, 123062549, 123068613, 123122343, 123104574, 123071379), as in step 5 of reaction sequence 1.
Step 7: Glycerone phosphate + D-Glyceraldehyde 3-phosphate <=> D-Fructose 1,6-bisphosphate. Reaction R01068 (123076846, 123111000, 123059824, 123165514, 123148234, 100415821, 123079984, 123079989, 123079991, 123062806, 123062809, 123120002, 542930, 123086572, 123102769, 123157039, 123071650, 123071651, 123091418), as in step 4 of reaction sequence 1.
Step 8: D-Fructose 1,6-bisphosphate => D-Fructose 6-phosphate. D-Fructose 1,6-bisphosphate + H2O <=> D-Fructose 6-phosphate + Orthophosphate (R00762, EC 3.1.3.11). Catalysed by fructose-1,6-bisphosphatase I: 123149262, 123079870, 123097948, 123062712, 123134859, 123171571, FBP (543276), 123160623, 123182160, 123182164, 123071530, 123057722, 123092638.

[Reaction sequence 3]
Step 1: Pyruvate + Thiamin diphosphate => 2-(alpha-Hydroxyethyl)thiamine diphosphate. Pyruvate + Thiamin diphosphate <=> 2-(alpha-Hydroxyethyl)thiamine diphosphate + CO2 (R00014, EC 1.2.4.1, 4.1.1.1). Catalysed by pyruvate dehydrogenase E1 component subunit alpha: 123128418, 123145538, 123186940, 123167622, 123150992, 123050972, 100682413, 123160228, 123043077; pyruvate dehydrogenase E1 component subunit beta: 123164693, 123112619, 123113200, 123151993, 123119286, 123102103, 123156423, 123122107, 123104335, 123104909, 123122721, 123110244; pyruvate decarboxylase: 123187361, 123060339, 123077383, 123077387, 123038239, 123097767, 123040507, 123048583, 123048584, 123172219, 123085585, 123051406, 123184629, 123042693, 123092445.
Step 2: 2-(alpha-Hydroxyethyl)thiamine diphosphate + Enzyme N6-(lipoyl)lysine <=> [Dihydrolipoyllysine-residue acetyltransferase] S-acetyldihydrolipoyllysine + Thiamin diphosphate (R03270, EC 1.2.4.1). Catalysed by pyruvate dehydrogenase E1 component subunit alpha: 123128418, 123145538, 123186940, 123167622, 123150992, 123050972, 100682413, 123160228, 123043077; pyruvate dehydrogenase E1 component subunit beta: 123164693, 123112619, 123113200, 123151993, 123119286, 123102103, 123156423, 123122107, 123104335, 123104909, 123122721, 123110244.
Step 3: [Dihydrolipoyllysine-residue acetyltransferase] S-acetyldihydrolipoyllysine <=> Acetyl-CoA + Enzyme N6-(dihydrolipoyl)lysine. Acetyl-CoA + Enzyme N6-(dihydrolipoyl)lysine <=> CoA + [Dihydrolipoyllysine-residue acetyltransferase] S-acetyldihydrolipoyllysine (R02569, EC 2.3.1.12). Catalysed by pyruvate dehydrogenase E2 component (dihydrolipoyllysine-residue acetyltransferase): 123111014, 123164759, 123164772, 123186971, 123111930, 123147405, 123131653, 123113978, 123149330, 123051026, 123120043, 123155652, 123102902, 123121487, 123103709, 123138646, 123088562, 123123478, 123143036, 123105658, 123043125.
- Alternative to steps 1-3: Pyruvate => Acetyl-CoA. Pyruvate + CoA + NAD+ <=> Acetyl-CoA + CO2 + NADH + H+ (R00209, EC 1.2.1.104). Catalysed by pyruvate dehydrogenase E1 component subunit alpha: 123128418, 123145538, 123186940, 123167622, 123150992, 123050972, 100682413, 123160228, 123043077; pyruvate dehydrogenase E1 component subunit beta: 123164693, 123112619, 123113200, 123151993, 123119286, 123102103, 123156423, 123122107, 123104335, 123104909, 123122721, 123110244; dihydrolipoyl dehydrogenase: 123113336, 123189229, 123038214, 123038886, 123114079, 123180227, 123180580, 123180603, 123108104; pyruvate dehydrogenase E2 component (dihydrolipoyllysine-residue acetyltransferase): 123111014, 123164759, 123164772, 123186971, 123111930, 123147405, 123131653, 123113978, 123149330, 123051026, 123120043, 123155652, 123102902, 123121487, 123103709, 123138646, 123088562, 123123478, 123143036, 123105658, 123043125.
Step 4: Enzyme N6-(dihydrolipoyl)lysine <=> Enzyme N6-(lipoyl)lysine. Enzyme N6-(dihydrolipoyl)lysine + NAD+ <=> Enzyme N6-(lipoyl)lysine + NADH + H+ (R07618, EC 1.8.1.4). Catalysed by dihydrolipoyl dehydrogenase: 123113336, 123189229, 123038214, 123038886, 123114079, 123180227, 123180580, 123180603, 123108104.

[Further reactions]
- alpha-D-Glucose <=> beta-D-Glucose (R01602, EC 5.1.3.3). Catalysed by aldose 1-epimerase: 123058951, 123044310, 123188048, 123045648, 123045649, 123045650, 123045651, 123045652, 123148620, 123189413, 123189414, 123189415, 123189416, 123169127, 123169128, 123169334, 123049463, 123049464, 123049465, 123066102, 123157165, 123052184, 123157961, 123053520, 123053522, 123053523, 123053524, 123041484, 123075172, 123185565, 123185566, 123185567.
- beta-D-Glucose => beta-D-Glucose 6-phosphate. ATP + beta-D-Glucose <=> ADP + beta-D-Glucose 6-phosphate (R01600, EC 2.7.1.1). Catalysed by hexokinase: 123186854, 123060383, 123077437, 123061949, 606367, 123079140, 123062028, 123063415, 123080638, 123115324, 123169450, 123063624, 123064602, 123050951, 123068920, 123180734, 123140702, 123140740, 123070644, 123070748, 123141748, 123182679, 123182756, 123041226, 123072397, 123043050, 123092442.
- alpha-D-Glucose 6-phosphate <=> beta-D-Glucose 6-phosphate (R02739, EC 5.1.3.15, 5.3.1.9). Catalysed by glucose-6-phosphate 1-epimerase: 123111728, 123046536, 123047018, 123132518, 123190285, 123169532, 123190692, 123136594, 123154745, 123155984, 123121283, 123103511, 123054394, 123054850, 123144108, 123183195; glucose-6-phosphate isomerase: 123112261, 123187500, 123180029, 123104030, 123121778, 780596.
- alpha-D-Glucose 6-phosphate <=> beta-D-Fructose 6-phosphate (R02740, EC 5.3.1.9). Catalysed by glucose-6-phosphate isomerase: 123112261, 123187500, 123180029, 123104030, 123121778, 780596.
- D-Fructose 6-phosphate <=> D-Fructose 1,6-bisphosphate. Diphosphate + D-Fructose 6-phosphate <=> Orthophosphate + D-Fructose 1,6-bisphosphate (R00764, EC 2.7.1.90). Catalysed by diphosphate-dependent phosphofructokinase: 123128178, 123167365, 123149506, 123150564, 123119629, 123102428, 123137988, 123156552, 123160787, 123110593, 123145278, 123164678.
- D-Glyceraldehyde 3-phosphate => 3-Phospho-D-glycerate. D-Glyceraldehyde 3-phosphate + NADP+ + H2O <=> 3-Phospho-D-glycerate + NADPH + H+ (R01058, EC 1.2.1.9). Catalysed by glyceraldehyde-3-phosphate dehydrogenase (NADP+): 123044403, 123188135, GAPN (780677).
- 2,3-Bisphospho-D-glycerate => 2-Phospho-D-glycerate. 2,3-Bisphospho-D-glycerate + H2O <=> 2-Phospho-D-glycerate + Orthophosphate (R09532, EC 3.1.3.80). Catalysed by multiple inositol-polyphosphate phosphatase / 2,3-bisphosphoglycerate 3-phosphatase: 123113959, 100037593, 100038341.
- Pyruvate <=> Phosphoenolpyruvate. ATP + Pyruvate + Orthophosphate <=> AMP + Phosphoenolpyruvate + Diphosphate (R00206, EC 2.7.9.1). Catalysed by pyruvate, orthophosphate dikinase: 123132411, 123181969, 542924, 123055206.
- Acetate => Acetyl-CoA. ATP + Acetate + CoA <=> AMP + Diphosphate + Acetyl-CoA (R00235, EC 6.2.1.1). Catalysed by acetyl-CoA synthetase: 123128986, 123146167, 123045367, 123189120, 123053209, 123139862; acetate/butyrate---CoA ligase: 123097693, 123097694, 123085654, 123085655, 123092373, 123092374.
- 2-(alpha-Hydroxyethyl)thiamine diphosphate => Acetaldehyde. Acetaldehyde + Thiamin diphosphate <=> 2-(alpha-Hydroxyethyl)thiamine diphosphate (R00755, EC 4.1.1.1). Catalysed by pyruvate decarboxylase: 123187361, 123060339, 123077383, 123077387, 123038239, 123097767, 123040507, 123048583, 123048584, 123172219, 123085585, 123051406, 123184629, 123042693, 123092445.
- Acetaldehyde <=> Acetate. Acetaldehyde + NAD+ + H2O <=> Acetate + NADH + H+ (R00710, EC 1.2.1.3). Catalysed by aldehyde dehydrogenase (NAD+): 123111064, 123128273, 123145386, 123046171, 123096283, 123150072, 123189943, 123169885, 123120057, 123155636, 123086691, 123102835, 123137778, 123137781, 123054052, 123090531, 123090535, 123091307, 123127862, 123144959, 123144961; aldehyde dehydrogenase family 7 member A1: 123111970, 123121538, 100682438.
- (S)-Lactate <=> Pyruvate. (S)-Lactate + NAD+ <=> Pyruvate + NADH + H+ (R00703, EC 1.1.1.27). Catalysed by L-lactate dehydrogenase: 123147323, 123131987, 123133190, 123149284, 123040414, 123048534, 123155643, 123155811, 123143567, 123184546, 123163946.
- Ethanol <=> Acetaldehyde. Ethanol + NADP+ <=> Acetaldehyde + NADPH + H+ (R00746, EC 1.1.1.2). Catalysed by alcohol dehydrogenase (NADP+): 123058727, 123058749, 123058761, 123058789, 123076917, 123093522, 123093541, 123059928, 123062591, 123079749, 123150302, 123169813, 123135779, 123135793, 123084388, 123084503, 123084525, 123084580, 123136851, 123068371, 123182231, 123182232, 123182234, 123182235, 123182237, 123182238, 123182239, 123182352, 123071407, 123071408, 123162074, 123162596, 123162659, 123074978.
- Ethanol <=> Acetaldehyde. Ethanol + NAD+ <=> Acetaldehyde + NADH + H+ (R00754, EC 1.1.1.1). Catalysed by alcohol dehydrogenase: 123188107, 123137585, 123180116, 123106492, 123127820, 123144920; S-(hydroxymethyl)glutathione dehydrogenase / alcohol dehydrogenase: 123093448, 123093449, 123044164, 123128958, 123146121, 123098727, 123098728, 123052045, 123088096, 123088097, 123139708, 123184981; alcohol dehydrogenase class-P: 123111780, 123096345, 123096346, 123096350, 123046576, 123115023, 123065983, 123086539, 123086540, 123086541, 123121343, 123103576, 123091374, 123091377, 123091378, 123143478, 123182892, 123075520.
- D-Glucose 1-phosphate <=> alpha-D-Glucose 6-phosphate (R00959, EC 5.4.2.2). Catalysed by phosphoglucomutase: 123095877, 123087100, 543348.

[Compounds on the reference map, across all species]
Pyruvate; Acetyl-CoA; D-Glucose; Acetate; Oxaloacetate; Thiamin diphosphate; Phosphoenolpyruvate; Acetaldehyde; D-Fructose 6-phosphate; D-Glucose 1-phosphate; Glycerone phosphate; D-Glyceraldehyde 3-phosphate; (S)-Lactate; 3-Phospho-D-glycerate; beta-D-Glucose; 3-Phospho-D-glyceroyl phosphate; alpha-D-Glucose; D-Fructose 1,6-bisphosphate; Ethanol; 2-Phospho-D-glycerate; alpha-D-Glucose 6-phosphate; 2,3-Bisphospho-D-glycerate; beta-D-Glucose 6-phosphate; Salicin; 2-(alpha-Hydroxyethyl)thiamine diphosphate; Arbutin; Arbutin 6-phosphate; Salicin 6-phosphate; Enzyme N6-(lipoyl)lysine; Enzyme N6-(dihydrolipoyl)lysine; [Dihydrolipoyllysine-residue acetyltransferase] S-acetyldihydrolipoyllysine

Name of this pathway: Glycolysis / Gluconeogenesis - Triticum aestivum (bread wheat)
KEGG pathway taes00010
Class: Metabolism > Carbohydrate metabolism

Glycolysis is the process of converting glucose into pyruvate and generating small amounts of ATP (energy) and NADH (reducing power). It is a central pathway that produces important precursor metabolites: six-carbon compounds of glucose-6P and fructose-6P and three-carbon compounds of glycerone-P, glyceraldehyde-3P, glycerate-3P, phosphoenolpyruvate, and pyruvate. Acetyl-CoA, another important precursor metabolite, is produced by oxidative decarboxylation of pyruvate. When the enzyme genes of this pathway are examined in completely sequenced genomes, the reaction steps of three-carbon compounds from glycerone-P to pyruvate form a conserved core module, which is found in almost all organisms and which sometimes contains operon structures in bacterial genomes. Gluconeogenesis is a synthesis pathway of glucose from noncarbohydrate precursors. It is essentially a reversal of glycolysis with minor variations of alternative paths.

[Modules complete in this genome]
- Glycolysis, core module involving three-carbon compounds (M00002)
- Gluconeogenesis, oxaloacetate => fructose-6P (M00003)
- Glycolysis (Embden-Meyerhof pathway), glucose => pyruvate (M00001)
- Pyruvate oxidation, pyruvate => acetyl-CoA (M00307)

[Related pathways]
- Citrate cycle (TCA cycle); Pentose phosphate pathway; Starch and sucrose metabolism; Pyruvate metabolism; Propanoate metabolism; Carbon fixation by Calvin cycle
